CDP-diacylglycerol biosynthesis in Tritonibacter horizontis

Class: Phospholipid metabolism. Proteins placed by automatic annotation (unreviewed entries).

Sub-pathway: CDP-diacylglycerol from sn-glycerol 3-phosphate
Step 1 of 3: glycerol-3-phosphate 1-O-acyltransferase (EC 2.3.1.15). Genes: plsB (TRIHO_07050, A0A132C1L7)
  sn-glycerol 3-phosphate + an acyl-CoA = a 1-acyl-sn-glycero-3-phosphate + CoA [RHEA:15325]
Step 3 of 3: phosphatidate cytidylyltransferase (EC 2.7.7.41). Genes: cdsA (TRIHO_24710, A0A132BVU4)
  a 1,2-diacyl-sn-glycero-3-phosphate + CTP + H(+) = a CDP-1,2-diacyl-sn-glycerol + diphosphate [RHEA:16229]
